FAD biosynthesis in Rahnella contaminans

Class: Cofactor biosynthesis. Proteins placed by automatic annotation (unreviewed entries).

Sub-pathway: FAD from FMN
Step 1 of 1: FAD synthase (EC 2.7.7.2); riboflavin kinase (EC 2.7.1.26). Genes: ribF (GW579_10380, A0A6M2B350)
  FMN + ATP + H(+) = FAD + diphosphate [RHEA:17237]
  riboflavin + ATP = FMN + ADP + H(+) [RHEA:14357]
